Organism: Glycine max
Source: MapMan bin assignment (MapMan store resource 533)

Phosphoglycolate phosphatase (4):
glyma.15g121300 LOC100305976 LOC100820476 LOC100798113

Glycolate oxidase (6):
- LOC100777153 (peroxisomal (S)-2-hydroxy-acid oxidase GLO1-like)
- LOC100800520 (peroxisomal (S)-2-hydroxy-acid oxidase GLO1-like)
- LOC100170736 ((S)-2-hydroxy-acid oxidase GLO1)
- LOC100170730 (peroxisomal glycolate oxidase)
- LOC100782977 (peroxisomal (S)-2-hydroxy-acid oxidase GLO5-like)
- LOC100798937 (peroxisomal (S)-2-hydroxy-acid oxidase GLO1-like)

Aminotransferase activities (4):
- LOC100787173 (glutamate--glyoxylate aminotransferase 2)
- LOC100786630 (serine--glyoxylate aminotransferase-like)
- ALAAT2 (alanine aminotransferase 2)
- LOC732565 (serine glyoxylate aminotransferase 3)

Glycine decarboxylase complex (15):
- LOC100800509 (aminomethyltransferase, mitochondrial)
- LOC100788043 (leghemoglobin reductase-like)
- LOC100809241 (aminomethyltransferase, mitochondrial)
- LOC100804288 (aminomethyltransferase, mitochondrial)
- LOC100792708 (glycine cleavage system H protein, mitochondrial-like)
- LOC100306654 (uncharacterized LOC100306654)
- LOC100785811 (glycine cleavage system H protein, mitochondrial)
- LOC100305815 (glycine cleavage system H protein 2-like)
- LOC100778188 (aminomethyltransferase, mitochondrial)
- LOC100777528 (glycine dehydrogenase (decarboxylating), mitochondrial)
- LOC100795673 (glycine dehydrogenase (decarboxylating), mitochondrial)
- LOC100819714 (glycine dehydrogenase (decarboxylating), mitochondrial)
- LOC100796561 (glycine cleavage system H protein 2, mitochondrial)
- LOC547523 (ferric leghemoglobin reductase-2 precursor)
- LOC100814366 (glycine dehydrogenase (decarboxylating), mitochondrial)

Serine hydroxymethyltransferase (12):
- SHMT (serine hydroxylmethyltransferase)
- LOC100305381 (serine hydroxymethyltransferase 4)
- LOC100499635 (serine hydroxymethyltransferase 5)
- LOC100779843 (serine hydroxymethyltransferase, mitochondrial)
- LOC100812952 (serine hydroxymethyltransferase, mitochondrial)
- LOC100499634 (serine hydroxymethyltransferase 3)
- LOC100793208 (serine hydroxymethyltransferase 7)
- LOC100810926 (serine hydroxymethyltransferase 7)
- LOC100815417 (serine hydroxylmethyltransferase)
- LOC100816213 (serine hydroxymethyltransferase, mitochondrial)
- LOC100799472 (serine hydroxymethyltransferase 7)
- LOC100776419 (serine hydroxymethyltransferase 7)

Hydroxypyruvate reductase activities (11):
- glyma.03g019900
- glyma.03g020000
- glyma.08g205000
- LOC100776237 (glyoxylate/hydroxypyruvate reductase HPR3)
- LOC100776772 (glyoxylate/hydroxypyruvate reductase HPR3)
- LOC100777313 (glyoxylate/hydroxypyruvate reductase HPR3)
- LOC100779623 (hydroxyphenylpyruvate reductase-like protein)
- LOC100812243 (glyoxylate/hydroxypyruvate reductase HPR3)
- LOC102662120 (glyoxylate/hydroxypyruvate/pyruvate reductase 2KGR)
- LOC547640 (putative NADH-dependent hydroxypyruvate reductase)
- P42-1 (conversion of hydroxypyruvate to glycerate)

Glycerate kinase (2):
LOC100820573, LOC100806896

Glycerate:glycolate transporter (4):
- glyma.08g266000
- LOC100775540 (plastidal glycolate/glycerate translocator 1, chloroplastic)
- LOC100807656 (plastidal glycolate/glycerate translocator 1, chloroplastic)
- LOC100818144 (plastidal glycolate/glycerate translocator 1, chloroplastic)

MapMan bin: Photosynthesis > photorespiration
Identifier: 1.3
Parent bin: Photosynthesis
Child terms with annotated genes: Photosynthesis > photorespiration > phosphoglycolate phosphatase (4); Photosynthesis > photorespiration > glycolate oxidase (6); Photosynthesis > photorespiration > aminotransferase activities (4); Photosynthesis > photorespiration > glycine decarboxylase complex (15); Photosynthesis > photorespiration > serine hydroxymethyltransferase (SHM) (12); Photosynthesis > photorespiration > hydroxypyruvate reductase activities (11); Photosynthesis > photorespiration > glycerate kinase (2); Photosynthesis > photorespiration > glycerate:glycolate transporter (4)
